EMBL GEMs Lysinibacillus sinduriensis BLB 1 JCM 15800: genome-scale metabolic model of Lysinibacillus sinduriensis BLB 1 JCM 15800
Built automatically with CarveMe from the RefSeq genome (Machado et al. 2018, PMID 30192979).

The model has 1512 reactions, 1077 metabolites and 803 genes. Metabolites by compartment: cytosol 729, extracellular space 184, periplasm 164.
The model file names no subsystems; reactions are grouped by the subsystem or pathway that their identifiers have in BiGG, VMH, KEGG or MetaCyc, so a group may be only a fragment of its pathway.

Subsystems (reactions, genes):
- Exchange and demand reactions: 185, 0
- Transport, Inner Membrane: 116, 55
- Cofactor and Prosthetic Group Biosynthesis: 97, 94
- Cell Envelope Biosynthesis: 94, 38
- Transport: 86, 114
- Nucleotide Salvage Pathway: 84, 47
- Alternate Carbon Metabolism: 80, 60
- Glycerophospholipid metabolism: 80, 9
- Transport, Outer Membrane Porin: 70, 1
- Membrane Lipid Metabolism: 48, 24
- Transport, extracellular: 47, 41
- Arginine and proline metabolism: 22, 23
- Amino acids and related molecules: 22, 20
- Inorganic Ion Transport and Metabolism: 22, 14
- Transport, Outer Membrane: 21, 1
- Valine, leucine, and isoleucine metabolism: 19, 15
- Tyrosine, Tryptophan, and Phenylalanine Metabolism: 19, 26
- Purine and Pyrimidine Biosynthesis: 18, 17
- Methionine Metabolism: 17, 11
- Glycolysis / Gluconeogenesis: 17, 20
- Reactions with no subsystem: 17, 15
- Nucleotides and nucleic acids: 14, 8
- Oxidative Phosphorylation: 14, 18
- Threonine and Lysine Metabolism: 13, 16
- Cysteine Metabolism: 12, 16
- Glycine and Serine Metabolism: 12, 16
- Murein Biosynthesis: 11, 5
- Citric Acid Cycle: 11, 16
- Murein Recycling: 11, 9
- Folate Metabolism: 11, 9
- Histidine metabolism: 9, 9
- Carbohydrates and related molecules: 8, 7
- Pentose phosphate pathway: 8, 9
- Phosphate and sulfur: 8, 3
- Alanine and Aspartate Metabolism: 7, 13
- Nitrogen metabolism: 7, 1
- Valine, leucine and isoleucine degradation: 7, 8
- Anaplerotic Reactions: 7, 7
- Lipids: 6, 7
- Nucleotide Metabolism: 6, 5
- 4 hydroxyphenylacetate catabolism: 5, 2
- Vitamins and Cofactor Biosynthesis: 5, 4
- Pyruvate metabolism: 5, 5
- Amino Acid Metabolism: 5, 4
- Glutamate metabolism: 5, 7
- Butanoate metabolism: 4, 3
- TCA cycle: 4, 4
- Pyrimidine metabolism: 4, 3
- NAD Metabolism: 4, 3
- Glycolysis: 3, 2
- Tyrosine metabolism: 3, 1
- Fatty Acid Degradation: 3, 9
- Lysine biosynthesis: 3, 2
- Glycerolipid metabolism: 3, 5
- Sulfur metabolism: 3, 3
- Methylglyoxal Metabolism: 3, 6
- Aromatic Compound degradation: 3, 2
- Membrane bioenergetics: 3, 7
- Purine metabolism: 3, 3
- Fatty acid activation: 3, 3
- Fructose and mannose metabolism: 3, 3
- Glyoxylate and dicarboxylate metabolism: 3, 4
- Glyoxylate Metabolism: 3, 2
- Pentose and glucuronate interconversions: 3, 2
- Propanoate metabolism: 2, 3
- Nucleotides: 2, 2
- Coenzymes and prosthetic groups: 2, 2
- ATP-driven transport: 2, 8
- Glycine, serine and threonine metabolism: 2, 3
- Alternate Carbon and Nitrogen source, Amines and Polyamines Metabolism: 2, 2
- Other Amino Acid Metabolism: 2, 1
- Riboflavin metabolism: 2, 3
- Polyprenyl Metabolism: 2, 1
- Galactose metabolism: 2, 0
- Central Metabolism: 2, 4
- Biomass and maintenance functions: 2, 3
- Respiration: 2, 2
- Glycogen and sucrose metabolism: 2, 2
- Xylan Metabolism: 2, 1
- Ubiquinone and other terpenoid-quinone biosynthesis: 1, 1
- Benzoate degradation: 1, 2
- Urea cycle and metabolism of amino groups: 1, 1
- Aminosugars metabolism: 1, 0
- Vitamins & Cofactor Biosynthesis: 1, 1
- Alternate Carbon, Butanediol Metabolism: 1, 3
- Purine metabolism (De novo): 1, 2
- Stickland Reaction: 1, 1
- Redox Metabolism: 1, 1
- Phenylalanine, tyrosine and tryptophan biosynthesis: 1, 2
- Folate biosynthesis: 1, 1
- Energy Metabolism: 1, 0
- Respiratory chain: 1, 0
- One carbon pool by folate: 1, 1
- Calvin cycle/Pentose phosphate pathway: 1, 0
- Glutathione metabolism: 1, 2
- Terpenoid backbone biosynthesis: 1, 1
- Channel-type facilitator: 1, 6
- Starch and sucrose metabolism: 1, 0
- Photosynthesis: 1, 1
- Inositol phosphate metabolism: 1, 0
- 1 2 Propanediol Catabolism: 1, 0
- Wood Ljungadhl Pathway: 1, 0
- Nicotinate and nicotinamide metabolism: 1, 1
- Putative Transporters: 1, 1
- PEP-dependent transporter: 1, 0
- Alanine, aspartate and glutamate metabolism: 1, 1
- Oxidoreduction of electron transfer metabolites: 1, 1
- SUCC transport: 1, 1
- Cofactor and Prosthetic Group Metabolism: 1, 5
- Glycine, serine, alanine, and threonine metabolism: 1, 1
- Tryptophan metabolism: 1, 3
- Aminosugar metabolism: 1, 2

Biomass reaction Biomass reaction: 0.000215957 10-Formyltetrahydrofolate + 0.497466 L-Alanine + 0.000215957 S-Adenosyl-L-methionine + 0.286451 L-Arginine + 0.233442 L-Asparagine + 0.233442 L-Aspartate + 52.4155 ATP + 0.00504062 Calcium + 0.00504062 Chloride + 0.000557809 Coenzyme A + 9.68419e-05 Co2+ + 0.129292 CTP + 0.000686609 Cu2+ + 0.0886878 L-Cysteine + 0.0253397 DATP + 0.0261638 DCTP + 0.0261638 DGTP + 0.0253397 DTTP + 0.000215957 Flavin adenine dinucleotide oxidized + 0.00650293 Fe2+ + 0.00756142 Fe3+ + 0.254849 L-Glutamine + 0.254849 L-Glutamate + 0.59329 Glycine + 0.208303 GTP + 47.0666 H2O + 0.0917461 L-Histidine + 0.281354 L-Isoleucine + 0.189029 Potassium + 0.436303 L-Leucine + 0.332324 L-Lysine + 0.148832 L-Methionine + 0.00840103 Magnesium + 0.000215957 5,10-Methylenetetrahydrofolate + 0.000669178 Mn2+ + 9.68419e-05 Menaquinol 8 + 0.00177318 Nicotinamide adenine dinucleotide + 0.000432883 Nicotinamide adenine dinucleotide phosphate + 0.179414 L-Phenylalanine + 0.214074 L-Proline + 0.000215957 Pyridoxal 5'-phosphate + 0.000215957 Riboflavin + 0.208977 L-Serine + 0.004201 Sulfate + 0.000215957 5,6,7,8-Tetrahydrofolate + 0.000215957 Thiamine diphosphate + 0.245675 L-Threonine + 0.0550478 L-Tryptophan + 0.133541 L-Tyrosine + 0.0968419 Undecaprenyl-diphospho-N-acetylmuramoyl-(N-acetylglucosamine)-L-ala-D-glu-meso-2,6-diaminopimeloyl-D-ala-D-ala + 0.139553 UTP + 0.409798 L-Valine + 0.000330231 Zinc => 52.2462 ADP + 52.2462 H+ + 52.242 Phosphate + 0.749462 Diphosphate